Organism: Arabidopsis thaliana
Source: MapMan bin assignment (MapMan store resource 532)

Subgroup 1 (3):
PGAZAT ADPG1 QRT2

Subgroup 2 (2):
AT4G20040, QRT3

Subgroup 3 (1):
AT3G26610

Regulatory protein of activity (3):
- JP630 (BURP domain-containing protein)
- PG1 (polygalacturonase 1)
- PG2 (polygalacturonase 2)

MapMan bin: Cell wall organisation > pectin > modification and degradation > polygalacturonase activities
Identifier: 21.3.5.1
Parent bin: Cell wall organisation > pectin > modification and degradation
Child terms with annotated genes: Cell wall organisation > pectin > modification and degradation > polygalacturonase activities > polygalacturonase (QRT2) (3); Cell wall organisation > pectin > modification and degradation > polygalacturonase activities > polygalacturonase (QRT3) (2); Cell wall organisation > pectin > modification and degradation > polygalacturonase activities > polygalacturonase (PGX1) (1); Cell wall organisation > pectin > modification and degradation > polygalacturonase activities > regulatory protein of polygalacturonase activity (3)
